Type II secretion/Type IV pili in Kosakonia sacchari SP1

Genome GCF_000300455.3 (Gammaproteobacteria); 14 of 27 orthologous groups present.

- GspD, Type II/type III secretion systems/type IV pilus secretin GspD/PulD/PilQ/YscC/InvG/EscC/HrcC,GspD/ SctC family (COG1450): C813_RS14955 (WP_017458101.1, 649 aa)
- GspE, Type II secretion system/type IV pilus assembly ATPase GspE/PulE/PilB (COG2804): C813_RS42020 (WP_017457942.1, 464 aa)
- GspF, Type II secretion system/type IV pilus membrane platform protein GspF/PulF/PilC (COG1459): C813_RS42025 (WP_017457941.1, 400 aa)
- GspL, Type II secretion system/type IV pilus alignment protein GspL/PulL/PilM (COG4972): C813_RS24645 (WP_017459847.1, 261 aa)
- GspM, Type II secretion system/type IV pilus alignment protein GspM/PulM/PilN (COG3166): C813_RS24650 (WP_017459848.1, 178 aa)
- GspO, Type II secretion system/type IV prepilin peptidase GspO/PulO/PilD (COG1989): C813_RS24940 (WP_025263819.1, 155 aa)
- GspO, Type II secretion system/type IV prepilin peptidase GspO/PulO/PilD (COG2165): C813_RS27295 (WP_017457688.1, 153 aa)
- GspS, Type II secretion system pilotin GspS/PulS/OutS/YacC (COG6002): C813_RS41930 (WP_020456577.1, 115 aa)
- ComE, Type II secretion system/DNA uptake membrane channel ComE/HofQ (COG4796): C813_RS24665 (WP_025263817.1, 411 aa)
- PulJ, Type II secretion system protein PulJ/XcpW (COG4795): C813_RS27300 (WP_017457689.1, 187 aa)
- PilA, Type IV pilus major pilin PilA (COG4969): C813_RS42015 (WP_017457943.1, 144 aa)
- PilF, Type IV pilus assembly pilotin PilF, contains TPR repeats (COG3063): C813_RS23980 (WP_017458263.1, 1162 aa)
- PilT, Type IV pilus retraction ATPase PilT/PilU (COG2805): C813_RS26740 (WP_017457576.1, 326 aa)
- PilV, Type IV pilus minor pilin/pseudopilin PilV (COG4967): C813_RS27310 (WP_017457691.1, 107 aa)
Not found in this genome: EpsS (COG6003), FimT (COG4970), GspC (COG3031), GspN (COG6001), PilO (COG3167), FimV (COG3170), PilE (COG4968), PilJ (COG6004), PilW (COG4966), PilX (COG4726), PilY1 (COG3419), PilX2 (COG6006), PilY2 (COG6005)
